A KEGG organism pathway
Organism: Aptenodytes forsteri (emperor penguin) (Eukaryotes > Animals > Birds > other Neoaves)
Projected from a reference pathway through KEGG orthologs, so not all of it need apply to this organism.

## Reactions
L-Cysteine => 3-Sulfino-L-alanine. L-Cysteine + Oxygen <=> 3-Sulfino-L-alanine (R00893, EC 1.13.11.20). Catalysed by cysteine dioxygenase: CDO1 (103903779).
L-Cysteate => Taurine. L-Cysteate <=> Taurine + CO2 (R01682, EC 4.1.1.15, 4.1.1.29). Catalysed by glutamate decarboxylase: GAD2 (103895603), GAD1 (103898397); sulfinoalanine decarboxylase / aspartate 1-decarboxylase: GADL1 (103906667).
Taurine => 5-L-Glutamyl-taurine. (5-L-Glutamyl)-peptide + Taurine <=> Peptide + 5-L-Glutamyl-taurine (R01687, EC 2.3.2.2). Catalysed by gamma-glutamyltranspeptidase / glutathione hydrolase: GGT7 (103902232); gamma-glutamyltranspeptidase / glutathione hydrolase / leukotriene-C4 hydrolase: GGT5 (103899497), GGT1 (103899498).
Taurine => Taurocholate. Choloyl-CoA + Taurine <=> CoA + Taurocholate (R03720, EC 2.3.1.65). Catalysed by bile acid-CoA:amino acid N-acyltransferase: 103895438.
3-Sulfino-L-alanine => Hypotaurine. 3-Sulfino-L-alanine <=> Hypotaurine + CO2 (R02466, EC 4.1.1.15, 4.1.1.29). Catalysed by glutamate decarboxylase: GAD2, GAD1; sulfinoalanine decarboxylase / aspartate 1-decarboxylase: GADL1.
Hypotaurine => Taurine. Hypotaurine + NADPH + H+ + Oxygen <=> Taurine + NADP+ + H2O (R12959, EC 1.8.1.-). Catalysed by dimethylaniline monooxygenase (N-oxide forming) / hypotaurine monooxygenase: 103893993, 103894002, 103894015, 103894022.

## Compounds on the reference map, across all species
Pyruvate; Acetyl-CoA; L-Glutamate; 2-Oxoglutarate; Acetate; L-Alanine; Acetaldehyde; Sulfite; L-Cysteine; Acetyl phosphate; Taurine; L-Cysteate; Hypotaurine; Sulfoacetaldehyde; 3-Sulfino-L-alanine; Cysteamine; Taurocyamine; N-Phosphotaurocyamine; Taurocholate; 2-Hydroxyethanesulfonate; 5-L-Glutamyl-taurine; Aminoacetaldehyde; Sulfoacetate; Sulfoacetyl-CoA

The pathway described above: Taurine and hypotaurine metabolism - Aptenodytes forsteri (emperor penguin)
KEGG pathway afor00430
Class: Metabolism > Metabolism of other amino acids

## Related pathways
Cysteine and methionine metabolism; Glutathione metabolism; Pyruvate metabolism; Sulfur metabolism
